AGORA2 Megasphaera elsdenii DSM 20460: Pentose and glucuronate interconversions
Organism: Megasphaera elsdenii DSM 20460
8 reactions and 8 genes.
Reactions are grouped by the subsystem they have in other AGORA2 strains.

reaction | equation | compartment | EC | gene rule | PMID
arabinose-5-phosphate isomerase | D-ribulose 5-phosphate(2-) <=> D-Arabinose 5-phosphate | cytoplasm | 5.3.1.13 | g.28311.CDS.209 | -
L-arabinitol:NADP oxidoreductase | L-arabinitol + NADP+ <=> L-arabinose + H+ + NADPH | cytoplasm | 1.1.1.21 | g.28311.CDS.2084 | -
2-dehydro-3-deoxygluconokinase | 2-Dehydro-3-deoxy-D-gluconate + ATP => 2-Dehydro-3-deoxy-D-gluconate 6-phosphate + ADP + H+ | cytoplasm | 2.7.1.178, 2.7.1.45 | g.28311.CDS.1876 | -
glucuronate isomerase (D-glucuronate) | D-glucuronate <=> D-Fructuronate | cytoplasm | 5.3.1.12 | g.28311.CDS.1602 | -
glucuronate isomerase (D-galacturonate) | D-Galacturonate <=> D-Tagaturonate | cytoplasm | 5.3.1.12 | g.28311.CDS.1602 | -
tagaturonate reductase | D-Altronate + NAD+ <=> H+ + NADH + D-Tagaturonate | cytoplasm | 1.1.1.58 | g.28311.CDS.1024 | -
L-ribulose-5-phosphate 3-epimerase | L-Ribulose 5-phosphate <=> L-Xylulose 5-phosphate | cytoplasm | - | 907.4.2093_38.peg | -
UDPglucoseNAD+ oxidoreductase | H2O + 2 NAD+ + UDPglucose <=> 3 H+ + 2 NADH + UDP-D-glucuronate | cytoplasm | 1.1.1.22 | g.28311.CDS.2120 or g.28311.CDS.1134 | -

Genes: g.28311.CDS.209, g.28311.CDS.2084, g.28311.CDS.1876, g.28311.CDS.1602, 907.4.2093_38.peg, g.28311.CDS.1024, g.28311.CDS.2120, g.28311.CDS.1134